Organism: Cesiribacter andamanensis AMV16. Proteins placed by automatic annotation (unreviewed entries).

Sub-pathway: adenosylcobalamin from cob(II)yrinate a,c-diamide
Step 2 of 7: corrinoid adenosyltransferase (EC 2.5.1.17). Genes: yvqK (ADICEAN_03251, M7NT16)
  2 cob(II)yrinate a,c diamide + reduced [electron-transfer flavoprotein] + 2 ATP = 2 adenosylcob(III)yrinate a,c-diamide + 2 triphosphate + oxidized [electron-transfer flavoprotein] + 3 H(+) [RHEA:11528]
  2 cob(II)alamin + reduced [electron-transfer flavoprotein] + 2 ATP = 2 adenosylcob(III)alamin + 2 triphosphate + oxidized [electron-transfer flavoprotein] + 3 H(+) [RHEA:28671]

Pathway: adenosylcobalamin biosynthesis (cofactor biosynthesis) in Cesiribacter andamanensis AMV16.
